# Cell cycle organisation > cytokinesis > preprophase microtubule organization > TON1-TRM-PP2A (TTP) preprophase band formation complex > component TON1

Organism: Aquilegia oxysepala
Source: MapMan bin assignment (PLAZA 5.0)

Genes assigned to this bin (1):
- Aqoxy4G03159

Identifier: 13.4.1.2.1
Parent bin: Cell cycle organisation > cytokinesis > preprophase microtubule organization > TON1-TRM-PP2A (TTP) preprophase band formation complex
